# RNA polymerase - Sanguibacter sp. HDW7
KEGG pathway sanw03020
Organism: Sanguibacter sp. HDW7 (Prokaryotes > Bacteria > Actinomycetota > Sanguibacter)
Derived from the reference map by orthology, which does not show that the pathway is active here.
Class: Genetic Information Processing > Transcription

Genes
  rpoB (G7063_03115): DNA-directed RNA polymerase subunit beta [K03043; EC 2.7.7.6]
  G7063_03120: DNA-directed RNA polymerase subunit beta' [K03046; EC 2.7.7.6]
  G7063_03290: DNA-directed RNA polymerase subunit alpha [K03040; EC 2.7.7.6]
  G7063_07900: DNA-directed RNA polymerase subunit omega [K03060; EC 2.7.7.6]
